Organism: Delftia lacustris. Proteins placed by automatic annotation (unreviewed entries).

Sub-pathway: L-homoserine from L-aspartate
Step 1 of 3: aspartate kinase (EC 2.7.2.4). Genes: I6G47_11655 (A0A1H3S101)
  L-aspartate + ATP = 4-phospho-L-aspartate + ADP [RHEA:23776]
Step 2 of 3: aspartate-semialdehyde dehydrogenase (EC 1.2.1.11). Genes: asd (I6G47_29825, A0A7T2YT46)
  L-aspartate 4-semialdehyde + phosphate + NADP(+) = 4-phospho-L-aspartate + NADPH + H(+) [RHEA:24284]

Sub-pathway: O-succinyl-L-homoserine from L-homoserine
Step 1 of 1: homoserine O-succinyltransferase (EC 2.3.1.46). Genes: metXS (I6G47_21665, A0A7T2YPB0)
  L-homoserine + succinyl-CoA = O-succinyl-L-homoserine + CoA [RHEA:22008]

Sub-pathway: L-homocysteine from O-succinyl-L-homoserine
Step 1 of 1. Genes: metZ (I6G47_00305, A0A7T2YUW9)
  O-succinyl-L-homoserine + hydrogen sulfide = L-homocysteine + succinate [RHEA:27826]

Sub-pathway: L-methionine from L-homocysteine (MetH route)
Step 1 of 1: methionine synthase (EC 2.1.1.13). Genes: metH (I6G47_22870, A0A7T2YZG4)
  (6S)-5-methyl-5,6,7,8-tetrahydrofolate + L-homocysteine = (6S)-5,6,7,8-tetrahydrofolate + L-methionine [RHEA:11172]

Not placed at a step:
Other members. Genes: I6G47_29925 (A0A1H3GMJ7)

Pathway: L-methionine biosynthesis via de novo pathway (amino-acid biosynthesis) in Delftia lacustris.
